Enterobactin biosynthesis in Chromobacterium sinusclupearum

Class: Siderophore biosynthesis. Proteins placed by automatic annotation (unreviewed entries).

Member. Genes: C2134_06220 (A0A2K4MRJ5)
  apo-[peptidyl-carrier protein] + CoA = holo-[peptidyl-carrier protein] + adenosine 3',5'-bisphosphate + H(+) [RHEA:46228]
  apo-[aryl-carrier protein] + CoA = holo-[aryl-carrier protein] + adenosine 3',5'-bisphosphate + H(+) [RHEA:48404]
